Propanoate metabolism - Berryella intestinalis
KEGG pathway cbac00640
Organism: Berryella intestinalis (Prokaryotes > Bacteria > Actinomycetota > Berryella)
Derived from the reference map by orthology, which does not show that the pathway is active here.
Only part of this genome's gene assignments is listed here.
Class: Metabolism > Carbohydrate metabolism

## Reactions
* Oxaloacetate + Propanoyl-CoA <=> 2-Methylcitrate. 2-Methylcitrate + CoA <=> Propanoyl-CoA + Oxaloacetate + H2O (R00931, EC 2.3.3.5). Catalysed by 2-methylcitrate synthase: JI75_00785.
* (Z)-But-2-ene-1,2,3-tricarboxylate <=> (2S,3R)-3-Hydroxybutane-1,2,3-tricarboxylate. (2S,3R)-3-Hydroxybutane-1,2,3-tricarboxylate <=> (Z)-But-2-ene-1,2,3-tricarboxylate + H2O (R04425, EC 4.2.1.99). Catalysed by aconitate hydratase A / 2-methylisocitrate dehydratase: acnA (JI75_08120).
* Propanoyl phosphate <=> Propanoyl-CoA. Propanoyl-CoA + Orthophosphate <=> Propanoyl phosphate + CoA (R00921, EC 2.3.1.8). Catalysed by phosphate acetyltransferase: JI75_03665.
* Propanoate <=> Propanoyl phosphate. ATP + Propanoate <=> ADP + Propanoyl phosphate (R01353, EC 2.7.2.1). Catalysed by acetate kinase: JI75_03660.
* Acetyl-CoA => Malonyl-CoA. ATP + Acetyl-CoA + HCO3- <=> ADP + Orthophosphate + Malonyl-CoA (R00742, EC 6.4.1.2). Catalysed by acetyl-CoA carboxylase biotin carboxyl carrier protein: JI75_06970.
* 2-Hydroxybutanoic acid <=> 2-Oxobutanoate. 2-Hydroxybutanoic acid + NAD+ <=> 2-Oxobutanoate + NADH + H+ (R01000, EC 1.1.1.27). Catalysed by L-lactate dehydrogenase: JI75_07160.
